D-glucarate degradation in Citrobacter arsenatis

Class: Carbohydrate acid metabolism. Proteins placed by automatic annotation (unreviewed entries).

Sub-pathway: 2,5-dioxopentanoate from D-glucarate
Step 1 of 2: glucarate dehydratase (EC 4.2.1.40). Genes: gudD (E1B03_21225, A0A4P6WUU9)
  D-glucarate = 5-dehydro-4-deoxy-D-glucarate + H2O [RHEA:14573]
